16S rRNA modification in Emergencia timonensis CE91-St48

Genome GCF_022845775.1 (Clostridia); 9 of 16 orthologous groups present.

- RsmA, 16S rRNA A1518 and A1519 N6-dimethyltransferase RsmA/KsgA/DIM1 (COG0030; EC 2.1.1.182): MWM00_RS02815 (WP_048791320.1, 245 aa), MWM00_RS20250 (WP_118335673.1, 284 aa)
- RsmB, 16S rRNA C967 or C1407 C5-methylase, RsmB/RsmF family (COG0144; EC 2.1.1.176): MWM00_RS08640 (WP_118335092.1, 428 aa)
- RsmD, 16S rRNA G966 N2-methylase RsmD (COG0742; EC 2.1.1.171): MWM00_RS09210 (WP_067542111.1, 185 aa)
- RsmE, 16S rRNA U1498 N3-methylase RsmE (COG1385; EC 2.1.1.193): MWM00_RS14635 (WP_118333596.1, 244 aa)
- RsmG, 16S rRNA G527 N7-methylase RsmG (COG0357; EC 2.1.1.170): MWM00_RS20320 (WP_067533727.1, 234 aa)
- RmsH, 16S rRNA C1402 N4-methylase RsmH (COG0275; EC 2.1.1.199): MWM00_RS13580 (WP_067540292.1, 311 aa)
- RimM, 16S rRNA maturation factor RimM (COG0806): MWM00_RS07605 (WP_182435536.1, 168 aa)
- RsuA, 16S rRNA U516 or 23S rRNA U2605 pseudouridylate synthase RsuA (COG1187; EC 5.4.99.19): MWM00_RS03620 (WP_067535723.1, 235 aa)
- YbeY, 16S rRNA maturation RNase YbeY (COG0319): MWM00_RS14520 (WP_118333618.1, 155 aa)
Not found in this genome: RsmC (COG2813), RsmI (COG0313), IMP4 (COG2136), Nop10 (COG2260), Tsr3 (COG2042), GAR1 (COG3277), RlmE (COG0293)
